Exopolysaccharide biosynthesis - Pseudomonas viciae
KEGG pathway pvk00543
Organism: Pseudomonas viciae (Prokaryotes > Bacteria > other Gammaproteobacteria > Pseudomonas)
The steps and any description are KEGG's general ones. This genome's genes are matched to them by orthology.
Class: Metabolism > Glycan biosynthesis and metabolism

Extracellular polysaccharides or exopolysaccharides (EPS) are diverse macromolecules synthesized by microorganisms and secreted into the surrounding environment. Major parts of biofilms for bacterial communities are formed by exopolysaccharides, such as colonic acid, alginate, Psl polysaccharide, poly-N-acetyl-glucosamine and vibrio polysaccharide. Other examples of EPSs include amylovoran and stewartan in plant-pathogenic bacteria, as well as industrially used xanthan.

Genes
- EPZ47_24335: glycosyltransferase family 2 protein [K19290; EC 2.4.1.33]
- EPZ47_24340: alginate biosynthesis protein Alg44 [K19291; EC 2.4.1.33]
- EPZ47_24375: MBOAT family protein [K19294]
- EPZ47_24380: alginate O-acetyltransferase [K19295]
- EPZ47_24385: alginate O-acetyltransferase [K19296]
- EPZ47_24360: alginate O-acetyltransferase [K19293]
- pgaC (EPZ47_00715): poly-beta-1,6 N-acetyl-D-glucosamine synthase [K11936; EC 2.4.1.-]
- pgaD (EPZ47_00720): poly-beta-1,6-N-acetyl-D-glucosamine biosynthesis protein PgaD [K11937]
- cysE (EPZ47_05195): serine O-acetyltransferase [K00640; EC 2.3.1.30]
- EPZ47_15835: acyltransferase [K16568]

Related pathways
- Biofilm formation - Pseudomonas aeruginosa
